Organism: Cytobacillus horneckiae. Proteins placed by automatic annotation (unreviewed entries).

Sub-pathway: D-glyceraldehyde 3-phosphate and beta-D-fructose 6-phosphate from D-ribose 5-phosphate and D-xylulose 5-phosphate (non-oxidative stage)
Step 2 of 3: transaldolase (EC 2.2.1.2). Genes: fsa (CWS20_20495, A0A2N0ZC49)
  D-sedoheptulose 7-phosphate + D-glyceraldehyde 3-phosphate = D-erythrose 4-phosphate + beta-D-fructose 6-phosphate [RHEA:17053]

Sub-pathway: D-ribulose 5-phosphate from D-glucose 6-phosphate (oxidative stage)
Step 1 of 3: glucose-6-phosphate dehydrogenase (NADP(+)) (EC 1.1.1.49); glucose-6-phosphate dehydrogenase [NAD(P)(+)] (EC 1.1.1.363). Genes: zwf (CWS20_25330, A0A2N0Z9S7), zwf (CWS20_23430, A0A2N0ZAN2)
  D-glucose 6-phosphate + NADP(+) = 6-phospho-D-glucono-1,5-lactone + NADPH + H(+) [RHEA:15841]
Step 3 of 3: phosphogluconate dehydrogenase (NADP(+)-dependent, decarboxylating) (EC 1.1.1.44). Genes: CWS20_20490 (A0A2N0ZC42)
  6-phospho-D-gluconate + NADP(+) = D-ribulose 5-phosphate + CO2 + NADPH [RHEA:10116]

Pathway: pentose phosphate pathway (carbohydrate degradation) in Cytobacillus horneckiae.
